Geranylgeranyldiphosphate biosynthesis in Theobroma cacao

Organism: Theobroma cacao. PlantSEED functional roles with their genes and reactions; genes were assigned by protein similarity to curated Arabidopsis enzymes.

Isopentenyl-diphosphate delta-isomerase (EC 5.3.3.2)
  genes: Thecc1EG025188t1
  Isopentenyldiphosphate <=> DMAPP
Geranyl-diphosphate synthase (EC 2.5.1.1)
  genes: Thecc1EG030459t1, Thecc1EG030583t1, Thecc1EG029417t1, Thecc1EG029418t1, Thecc1EG041558t1
  Isopentenyldiphosphate + DMAPP => PPi + Geranyldiphosphate
Farnesyl-diphosphate synthase (EC 2.5.1.10)
  genes: Thecc1EG030459t1, Thecc1EG030583t1
  Isopentenyldiphosphate + Geranyldiphosphate => PPi + Farnesyldiphosphate
Geranylgeranyl pyrophosphate synthetase (EC 2.5.1.29)
  genes: Thecc1EG019161t1, Thecc1EG019158t1, Thecc1EG000455t1, Thecc1EG019156t1, Thecc1EG006541t1
  Isopentenyldiphosphate + Farnesyldiphosphate => PPi + Geranylgeranyl diphosphate

Class: Cofactors

MetaCyc pathways covered: geranylgeranyl diphosphate biosynthesis; trans, trans-farnesyl diphosphate biosynthesis